Phosphatidylethanolamine biosynthesis in Flavobacterium cellulosilyticum

Class: Phospholipid metabolism. Proteins placed by automatic annotation (unreviewed entries).

Sub-pathway: phosphatidylethanolamine from CDP-diacylglycerol
Step 2 of 2: phosphatidylserine decarboxylase (EC 4.1.1.65). Genes: psd (E0F76_14500, A0A4R5C660)
  a 1,2-diacyl-sn-glycero-3-phospho-L-serine + H(+) = a 1,2-diacyl-sn-glycero-3-phosphoethanolamine + CO2 [RHEA:20828]
